One subsystem of cokagem C.okamuranus carotenoid curated, a genome-scale metabolic model of Cladosiphon okamuranus: 10 reactions and 34 genes.

1. enolase
   2-phospho-D-glycerate ⇌ H2O + phosphoenolpyruvate  (cytosol)
   Genes: (g5866.t1) or (g7970.t1) or (g9734.t1)

2. pyruvate kinase
   phosphoenolpyruvate + H+ + ADP → pyruvate + ATP  (cytosol)
   Genes: (g5369.t1) or (g7969.t1) or (g14017.t1)

3. phosphoglycerate mutase
   2-phospho-D-glycerate ⇌ 3-phospho-D-glycerate  (cytosol)
   Genes: (g5518.t1) or (g3641.t1) or (g8703.t1) or (g12654.t1) or (g8432.t1) or (g16885.t1) or (g10913.t1) or (g14477.t1) or (g14477.t2) or (g9669.t1) or (g14766.t2) or (g14766.t1) or (g12001.t1) or (g18443.t1) or (g7707.t1) or (g7172.t1)

4. transketolase
   D-glyceraldehyde 3-phosphate + D-sedoheptulose 7-phosphate ⇌ D-xylulose 5-phosphate + D-ribose 5-phosphate  (cytosol)
   Genes: (g7003.t1) or (g4508.t1)

5. ribose-5-phosphate isomerase
   D-ribose 5-phosphate ⇌ D-ribulose 5-phosphate  (cytosol)
   Genes: g5576.t1

6. phosphoribulokinase
   ATP + D-ribulose 5-phosphate ⇌ H+ + D-ribulose-1,5-bisphosphate + ADP  (cytosol)
   Genes: (g9742.t1) or (g14150.t1)

7. D-Ribulose 1,5-bisphosphate carboxy-lyase (dimerizing)
   D-ribulose-1,5-bisphosphate + H2O + CO2 → 2 3-phospho-D-glycerate + 2 H+  (cytosol)
   Genes: g11720.t2

8. ribulose-5-phosphate 3-epimerase
   D-ribulose 5-phosphate ⇌ D-xylulose 5-phosphate  (cytosol)
   Genes: (g15309.t1) or (g9740.t1)

9. transketolase
   D-erythrose 4-phosphate + D-xylulose 5-phosphate ⇌ D-glyceraldehyde 3-phosphate + β-D-fructofuranose 6-phosphate  (cytosol)
   Genes: (g7003.t1) or (g4508.t1)

10. transaldolase
   D-sedoheptulose 7-phosphate + D-glyceraldehyde 3-phosphate ⇌ D-erythrose 4-phosphate + β-D-fructofuranose 6-phosphate  (cytosol)
   Genes: (g6164.t1) or (g6164.t2) or (g6164.t3) or (g6499.t1)

Genes: g7003.t1, g4508.t1, g5866.t1, g7970.t1, g9734.t1, g5518.t1, g3641.t1, g8703.t1, g12654.t1, g8432.t1, g16885.t1, g10913.t1, g14477.t1, g14477.t2, g9669.t1, g14766.t2, g14766.t1, g12001.t1, g18443.t1, g7707.t1, g7172.t1, g5369.t1, g7969.t1, g14017.t1, g9742.t1, g14150.t1, g5576.t1, g11720.t2, g15309.t1, g9740.t1, g6164.t1, g6164.t2, g6164.t3, g6499.t1

Subsystem: Rubisco shunt